16bestgem Nannochloropsis gaditana: (9Z)-tricosene biosynthesis
Organism: Microchloropsis gaditana
4 reactions and 18 genes.

- malonyl-CoA + oleoyl-CoA + H+ -> (11Z)-3-oxoicosa-11-enoyl-CoA + CO2 + coenzyme A in the cytosol. 3-oxo-(11Z)-icos-11-enoyl-CoA synthase, encoded by (Naga_100020g80) or (Naga_100297g2) or (Naga_100003g8) or (Naga_100174g4) or (Naga_100162g4 and Naga_100608g3 and Naga_100162g5 and Naga_100004g102 and Naga_100083g23) or (Naga_100084g23) or (Naga_100004g102) or (Naga_100399g1) or (Naga_100083g23) or (Naga_100017g49) or (Naga_100608g3) or (Naga_100162g5) or (Naga_100162g4).
- (11Z)-3-oxoicosa-11-enoyl-CoA + NADPH + H+ -> 3R-hydroxy-(11Z)-eicos-11-enoyl-CoA + NADP+ in the cytosol. RXN-14484, encoded by (Naga_100005g68) or (Naga_100013g49) or (Naga_100044g17) or (Naga_100004g168).
- 3R-hydroxy-(11Z)-eicos-11-enoyl-CoA -> (2E,11Z)-icosa-2,11-dienoyl-CoA + H2O in the cytosol. RXN-14485, encoded by Naga_100091g10.
- (2E,11Z)-icosa-2,11-dienoyl-CoA + NADPH + H+ -> (11Z)-icosenoyl-CoA + NADP+ in the cytosol. RXN-14486, encoded by Naga_100485g3.